One subsystem of AGORA2 Bacteroides uniformis ERR2230143, a genome-scale metabolic model of Bacteroides uniformis ERR2230143, version 2.01: 22 reactions and 12 genes.

1. (R)-2,3-Dihydroxy-3-methylpentanoate:NADP+ oxidoreductase, EC 1.1.1.86
   (R)-2,3-Dihydroxy-3-methylpentanoate + NADP+ ⇌ (R)-3-Hydroxy-3-methyl-2-oxopentanoate + H+ + NADPH  (cytosol)
   Genes: ERR2230143.contigs.RAST.CDS.3494

2. (S)-2-Aceto-2-hydroxybutanoate isomerase, EC 1.1.1.86, 5.4.99.3
   (S)-2-Aceto-2-hydroxybutanoate ⇌ (R)-3-Hydroxy-3-methyl-2-oxopentanoate  (cytosol)
   Genes: ERR2230143.contigs.RAST.CDS.3494

3. dihydroxy-acid dehydratase (2,3-dihydroxy-3-methylbutanoate), EC 4.2.1.9
   (R)-2,3-Dihydroxy-3-methylbutanoate → 3-methyl-2-oxobutanoate + H2O  (cytosol)
   Genes: ERR2230143.contigs.RAST.CDS.3498

4. 3-methyl-2-oxobutanoate synthase, EC 2.3.3.13, 4.1.3.12
   3-Carboxy-3-hydroxy-4-methylpentanoate + CoA + H+ ⇌ 3-methyl-2-oxobutanoate + Acetyl-CoA + H2O  (cytosol)
   Genes: ERR2230143.contigs.RAST.CDS.2130

5. Valine Transaminase, EC 2.6.1.42, 2.6.1.6
   2-Oxoglutarate + L-valine ⇌ 3-methyl-2-oxobutanoate + L-glutamate  (cytosol)
   Genes: ERR2230143.contigs.RAST.CDS.2182

6. Isoleucine Transaminase, EC 2.6.1.42
   2-Oxoglutarate + L-isoleucine ⇌ 3-methyl-2-oxopentanoate + L-glutamate  (cytosol)
   Genes: ERR2230143.contigs.RAST.CDS.2182

7. 2-oxoisovalerate dehydrogenase (acylating; 3-methyl-2-oxopentanoate), EC 1.2.1.25
   3-methyl-2-oxopentanoate + CoA + NAD+ → 2-methylbutanoyl-CoA(4-) + CO2 + NADH  (cytosol)

8. Leucine Transaminase, EC 2.6.1.42, 2.6.1.6, 2.6.1.67
   2-Oxoglutarate + L-leucine ⇌ 4-methyl-2-oxopentanoate + L-glutamate  (cytosol)
   Genes: ERR2230143.contigs.RAST.CDS.2182

9. 2-oxoisovalerate dehydrogenase (acylating; 4-methyl-2-oxopentaoate), EC 1.2.1.25
   4-methyl-2-oxopentanoate + CoA + NAD+ ⇌ CO2 + Isovaleryl-CoA + NADH  (cytosol)

10. Dihydroxy-acid dehydratase (2,3-dihydroxy-3-methylpentanoate), EC 4.2.1.9
   (R)-2,3-Dihydroxy-3-methylpentanoate → 3-methyl-2-oxopentanoate + H2O  (cytosol)
   Genes: ERR2230143.contigs.RAST.CDS.3498

11. 3-isopropylmalate dehydrogenase (EC 1.1.1.85)
   3-Carboxy-2-hydroxy-4-methylpentanoate + NAD+ ⇌ 3-Carboxy-4-methyl-2-oxopentanoate + H+ + NADH  (cytosol)
   Genes: ERR2230143.contigs.RAST.CDS.2125

12. 3-isopropylmalate dehydratase, EC 4.2.1.33
   3-Carboxy-2-hydroxy-4-methylpentanoate ⇌ 2-Isopropylmaleate + H2O  (cytosol)
   Genes: ERR2230143.contigs.RAST.CDS.2128 or ERR2230143.contigs.RAST.CDS.2129 or (ERR2230143.contigs.RAST.CDS.2128 and ERR2230143.contigs.RAST.CDS.2129)

13. 2-isopropylmalate hydratase, EC 4.2.1.33
   2-Isopropylmaleate + H2O ⇌ 3-Carboxy-3-hydroxy-4-methylpentanoate  (cytosol)
   Genes: ERR2230143.contigs.RAST.CDS.2128 or ERR2230143.contigs.RAST.CDS.2129 or (ERR2230143.contigs.RAST.CDS.2128 and ERR2230143.contigs.RAST.CDS.2129)

14. ketol-acid reductoisomerase (2,3-dihydroxy-3-methylbutanoate), EC 1.1.1.86
   (R)-2,3-Dihydroxy-3-methylbutanoate + NADP+ ⇌ (S)-2-Acetolactate + H+ + NADPH  (cytosol)
   Genes: ERR2230143.contigs.RAST.CDS.3494

15. 2-Acetolactate pyruvate-lyase (carboxylating), EC 2.2.1.6
   (S)-2-Acetolactate + Thiamine diphosphate ⇌ Hydroxy ethyl Thiamin diphosphate + Pyruvate  (cytosol)
   Genes: ERR2230143.contigs.RAST.CDS.3497 and ERR2230143.contigs.RAST.CDS.3496

16. (S)-2-Aceto-2-hydroxybutanoate pyruvate-lyase (carboxylating), EC 2.2.1.6
   2-Oxobutanoate + Hydroxy ethyl Thiamin diphosphate ⇌ (S)-2-Aceto-2-hydroxybutanoate + Thiamine diphosphate  (cytosol)
   Genes: ERR2230143.contigs.RAST.CDS.3496 and ERR2230143.contigs.RAST.CDS.3497

17. pyruvatethiamin diphosphate acetaldehydetransferase, EC 2.2.1.6
   H+ + Pyruvate + Thiamine diphosphate → CO2 + Hydroxy ethyl Thiamin diphosphate  (cytosol)
   Genes: ERR2230143.contigs.RAST.CDS.3497 and ERR2230143.contigs.RAST.CDS.3496

18. (S)-2-Acetolactate isomerase, EC 5.4.99.3, 1.1.1.86
   (S)-2-Acetolactate ⇌ 2-Oxo-3-hydroxyisovalerate  (cytosol)
   Genes: ERR2230143.contigs.RAST.CDS.3494

19. ketol-acid reductoisomerase (2,3-dihydroxy-3-methylbutanoate), EC 1.1.1.86
   (R)-2,3-Dihydroxy-3-methylbutanoate + NADP+ ⇌ 2-Oxo-3-hydroxyisovalerate + H+ + NADPH  (cytosol)
   Genes: ERR2230143.contigs.RAST.CDS.3494

20. Leucine oxidation by gut bacteria
   2 H2O + 3 L-leucine → CO2 + 2 Isocaproate + Isovalerate, 3-Methylbutanoate + 3 Ammonium  (cytosol)

21. Methylmalonyl Coenzyme A Decarboxylase, EC 4.1.1.9
   H+ + (S)-methylmalonyl-CoA(5-) → CO2 + Propanoyl-CoA  (cytosol)
   Genes: (ERR2230143.contigs.RAST.CDS.3880 or ERR2230143.contigs.RAST.CDS.2538) or ERR2230143.contigs.RAST.CDS.2535

22. Valine oxidation by gut bacteria
   4 H2O + 5 L-valine → CO2 + H+ + 6 Isobutyrate, 2-Methylpropanoate + 5 Ammonium  (cytosol)

Genes: ERR2230143.contigs.RAST.CDS.3494, ERR2230143.contigs.RAST.CDS.2130, ERR2230143.contigs.RAST.CDS.3496, ERR2230143.contigs.RAST.CDS.3497, ERR2230143.contigs.RAST.CDS.3498, ERR2230143.contigs.RAST.CDS.2182, ERR2230143.contigs.RAST.CDS.2125, ERR2230143.contigs.RAST.CDS.2128, ERR2230143.contigs.RAST.CDS.2129, ERR2230143.contigs.RAST.CDS.3880, ERR2230143.contigs.RAST.CDS.2538, ERR2230143.contigs.RAST.CDS.2535

Subsystem: Valine, leucine, and isoleucine metabolism